Organism: Acidiphilium cryptum JF-5. Proteins placed by automatic annotation (unreviewed entries).

Sub-pathway: glutaryl-CoA from L-lysine
Step 6 of 6: dihydrolipoyllysine-residue succinyltransferase (EC 2.3.1.61). Genes: Acry_1622 (A5FYZ6)
  N(6)-[(R)-dihydrolipoyl]-L-lysyl-[protein] + succinyl-CoA = N(6)-[(R)-S(8)-succinyldihydrolipoyl]-L-lysyl-[protein] + CoA [RHEA:15213]

Pathway: L-lysine degradation via saccharopine pathway (amino-acid degradation) in Acidiphilium cryptum JF-5.
